L-valine biosynthesis in Ferrovibrio terrae

Class: Amino-acid biosynthesis. Proteins placed by automatic annotation (unreviewed entries).

Sub-pathway: L-valine from pyruvate
Step 1 of 4: acetolactate synthase (EC 2.2.1.6). Genes: FNB15_01030 (A0A516GWP6), ilvN (FNB15_01025, A0A516GWV6)
  2 pyruvate + H(+) = (2S)-2-acetolactate + CO2 [RHEA:25249]
Step 2 of 4: ketol-acid reductoisomerase (NADP(+)) (EC 1.1.1.86); ketol-acid reductoisomerase [NAD(P)(+)] (EC 1.1.1.383). Genes: ilvC (FNB15_01020, A0A516GWP2)
  (2R)-2,3-dihydroxy-3-methylbutanoate + NADP(+) = (2S)-2-acetolactate + NADPH + H(+) [RHEA:22068]
  (2R,3R)-2,3-dihydroxy-3-methylpentanoate + NADP(+) = (S)-2-ethyl-2-hydroxy-3-oxobutanoate + NADPH + H(+) [RHEA:13493]
Step 3 of 4: dihydroxy-acid dehydratase (EC 4.2.1.9). Genes: ilvD (FNB15_16980, A0A516H7S6)
  (2R)-2,3-dihydroxy-3-methylbutanoate = 3-methyl-2-oxobutanoate + H2O [RHEA:24809]
  (2R,3R)-2,3-dihydroxy-3-methylpentanoate = (S)-3-methyl-2-oxopentanoate + H2O [RHEA:27694]
Step 4 of 4: branched-chain-amino-acid transaminase (EC 2.6.1.42). Genes: ilvE (FNB15_12975, A0A516H2Y0)
  L-isoleucine + 2-oxoglutarate = (S)-3-methyl-2-oxopentanoate + L-glutamate [RHEA:24801]
  L-valine + 2-oxoglutarate = 3-methyl-2-oxobutanoate + L-glutamate [RHEA:24813]
  L-leucine + 2-oxoglutarate = 4-methyl-2-oxopentanoate + L-glutamate [RHEA:18321]
